Organism: Aestuariibaculum lutulentum L182, genome GCF_032926325.1 (Bacteroidota); 2 of 17 orthologous groups of one pathway present.

- Ycf3, Photosystem I assembly protein Ycf3, contains TPR repeats (COG5713): R1X58_RS09340 (WP_240574647.1, 460 aa)
- Ycf37, Photosystem I assembly protein Ycf37, contains TPR repeats (COG5714): R1X58_RS04140 (WP_240572093.1, 614 aa)
Not found in this genome: PsaA (COG5701), PsaB (COG5702), PsaC (COG5703), PsaD (COG5704), PsaE (COG5705), PsaF (COG5706), PsaI (COG5707), PsaJ (COG5708), PsaK (COG5709), PsaL (COG5710), PsaM (COG5711), Ycf4 (COG5712), Ycf33 (COG5715), LHCA5 (COG5743), PsaX (COG5745)

Pathway or system: Photosystem I.
